Fatty acids biosynthesis in Dechloromonas denitrificans G6

Genome GCF_020510645.1 (Betaproteobacteria); 15 of 15 orthologous groups present.

- AccA, Acetyl-CoA carboxylase alpha subunit (COG0825; EC 6.4.1.2): KI615_RS17760 (WP_226416978.1, 322 aa)
  hydrogencarbonate + acetyl-CoA + ATP = malonyl-CoA + ADP + phosphate + H(+)
- AccB, Biotin carboxyl carrier protein (COG0511): KI615_RS08825 (WP_226419358.1, 127 aa), KI615_RS20625 (WP_226417578.1, 150 aa)
- AccC, Biotin carboxylase (COG0439; EC 6.3.4.14): KI615_RS20620 (WP_226417577.1, 452 aa)
  N(6)-biotinyl-L-lysyl-[protein] + hydrogencarbonate + ATP = N(6)-carboxybiotinyl-L-lysyl-[protein] + ADP + phosphate + H(+)
- AccD, Acetyl-CoA carboxylase beta subunit (COG0777; EC 6.4.1.2): KI615_RS17485 (WP_226416938.1, 289 aa)
  hydrogencarbonate + acetyl-CoA + ATP = malonyl-CoA + ADP + phosphate + H(+)
- FabD, Malonyl CoA-acyl carrier protein transacylase (COG0331; EC 2.3.1.39): KI615_RS11840 (WP_226414990.1, 308 aa)
  holo-[ACP] + malonyl-CoA = malonyl-[ACP] + CoA
- FabH, 3-oxoacyl-[acyl-carrier-protein] synthase III (COG0332; EC 2.3.1.41;EC 2.3.1.180): KI615_RS11845 (WP_226414994.1, 319 aa), KI615_RS12390 (WP_226470879.1, 383 aa)
  a fatty acyl-[ACP] + malonyl-[ACP] + H(+) = a 3-oxoacyl-[ACP] + holo-[ACP] + CO2; malonyl-[ACP] + acetyl-CoA + H(+) = 3-oxobutanoyl-[ACP] + CO2 + CoA
- FabG, 3-oxoacyl-[acyl-carrier-protein] reductase (COG1028; EC 1.1.1.100): KI615_RS00965 (WP_226472030.1, 262 aa), KI615_RS04690 (WP_226418614.1, 255 aa), KI615_RS08955 (WP_226473005.1, 252 aa), KI615_RS09670 (WP_226473079.1, 246 aa), KI615_RS09675 (WP_226473080.1, 247 aa), KI615_RS11440 (WP_226470799.1, 258 aa), KI615_RS11835 (WP_226414986.1, 246 aa), KI615_RS15135 (WP_226416503.1, 259 aa), KI615_RS16820 (WP_226416805.1, 258 aa), KI615_RS16935 (WP_226471425.1, 264 aa), KI615_RS17110 (WP_226471454.1, 254 aa), KI615_RS21675 (WP_319002455.1, 239 aa)
  a (3R)-hydroxyacyl-[ACP] + NADP(+) = a 3-oxoacyl-[ACP] + NADPH + H(+)
- FabA, 3-hydroxymyristoyl/3-hydroxydecanoyl-[acyl carrier protein] dehydratase (COG0764; EC 4.2.1.59): KI615_RS14435 (WP_319002293.1, 150 aa), KI615_RS21620 (WP_226417772.1, 101 aa)
  a (3R)-hydroxyacyl-[ACP] = a (2E)-enoyl-[ACP] + H2O
- FabI, Enoyl-[acyl-carrier-protein] reductase (COG0623; EC 1.3.1.9): KI615_RS11255 (WP_226470767.1, 265 aa), KI615_RS16535 (WP_226471367.1, 269 aa)
  a 2,3-saturated acyl-[ACP] + NAD(+) = a (2E)-enoyl-[ACP] + NADH + H(+)
- FabB, 3-oxoacyl-[acyl-carrier-protein] synthase (COG0304; EC 2.3.1.41): KI615_RS11825 (WP_226414983.1, 411 aa), KI615_RS12420 (WP_226470885.1, 360 aa), KI615_RS21600 (WP_226417768.1, 415 aa), KI615_RS21660 (WP_226471933.1, 397 aa)
  a fatty acyl-[ACP] + malonyl-[ACP] + H(+) = a 3-oxoacyl-[ACP] + holo-[ACP] + CO2
- PaaJ, Acetyl-CoA acetyltransferase (COG0183; EC 2.3.1.9): KI615_RS00475 (WP_226417884.1, 396 aa), KI615_RS00865 (WP_226472013.1, 401 aa), KI615_RS09300 (WP_226419891.1, 428 aa), KI615_RS09325 (WP_226419462.1, 399 aa), KI615_RS13890 (WP_226471041.1, 395 aa), KI615_RS15405 (WP_226416554.1, 393 aa), KI615_RS16865 (WP_264180060.1, 394 aa)
  2 acetyl-CoA = acetoacetyl-CoA + CoA
- FadB, 3-hydroxyacyl-CoA dehydrogenase (COG1250; EC 1.1.1.35): KI615_RS00880 (WP_226472016.1, 509 aa), KI615_RS08125 (WP_226472890.1, 283 aa), KI615_RS09310 (WP_226473254.1, 636 aa), KI615_RS09320 (WP_226473036.1, 799 aa), KI615_RS13880 (WP_226471039.1, 715 aa)
  a (3S)-3-hydroxyacyl-CoA + NAD(+) = a 3-oxoacyl-CoA + NADH + H(+)
- CaiD, Enoyl-CoA hydratase/carnithine racemase (COG1024; EC 4.2.1.17;EC 4.2.1.149): KI615_RS00445 (WP_226471987.1, 261 aa), KI615_RS00830 (WP_226417953.1, 257 aa), KI615_RS00885 (WP_226472017.1, 264 aa), KI615_RS06090 (WP_226472604.1, 273 aa), KI615_RS09310 (WP_226473254.1, 636 aa), KI615_RS09320 (WP_226473036.1, 799 aa), KI615_RS10815 (WP_226473228.1, 245 aa), KI615_RS11015 (WP_226419780.1, 260 aa), KI615_RS12810 (WP_226470912.1, 259 aa), KI615_RS13880 (WP_226471039.1, 715 aa), KI615_RS13900 (WP_226416229.1, 266 aa), KI615_RS18440 (WP_226417110.1, 262 aa), KI615_RS20720 (WP_226471865.1, 558 aa), KI615_RS20940 (WP_226471887.1, 258 aa)
  (1) a 4-saturated-(3S)-3-hydroxyacyl-CoA = a (3E)-enoyl-CoA + H2O. (2) a (3S)-3-hydroxyacyl-CoA = a (2E)-enoyl-CoA + H2O; (R)-carnitinyl-CoA = crotonobetainyl-CoA + H2O
- CaiA, Acyl-CoA dehydrogenase (COG1960; EC 1.3.99.-): KI615_RS00465 (WP_226471991.1, 378 aa), KI615_RS00485 (WP_226417886.1, 390 aa), KI615_RS01365 (WP_226472074.1, 592 aa), KI615_RS09295 (WP_226419457.1, 784 aa), KI615_RS09350 (WP_226473041.1, 597 aa), KI615_RS10985 (WP_226470705.1, 376 aa), KI615_RS13280 (WP_226416117.1, 593 aa), KI615_RS13895 (WP_226416228.1, 378 aa), KI615_RS18485 (WP_226471588.1, 393 aa)
- AcpP, Acyl carrier protein (COG0236): KI615_RS03285 (WP_226418348.1, 85 aa), KI615_RS11210 (WP_226470759.1, 86 aa), KI615_RS12415 (WP_226470884.1, 89 aa), KI615_RS12705 (WP_226415901.1, 83 aa), KI615_RS21595 (WP_226417767.1, 78 aa), KI615_RS21605 (WP_226417769.1, 94 aa)
